Pathway: Hippo signaling pathway - Castor canadensis (American beaver)
KEGG pathway ccan04390
Organism: Castor canadensis (American beaver) (Eukaryotes > Animals > Mammals > Rodents)
The steps and any description are KEGG's general ones. This genome's genes are matched to them by orthology.
Class: Environmental Information Processing > Signal transduction

Hippo signaling is an evolutionarily conserved signaling pathway that controls organ size from flies to humans. In humans and mice, the pathway consists of the MST1 and MST2 kinases, their cofactor Salvador and LATS1 and LATS2. In response to high cell densities, activated LATS1/2 phosphorylates the transcriptional coactivators YAP and TAZ, promoting its cytoplasmic localization, leading to cell apoptosis and restricting organ size overgrowth. When the Hippo pathway is inactivated at low cell density, YAP/TAZ translocates into the nucleus to bind to the transcription enhancer factor (TEAD/TEF) family of transcriptional factors to promote cell growth and proliferation. YAP/TAZ also interacts with other transcriptional factors or signaling molecules, by which Hippo pathway-mediated processes are interconnected with those of other key signaling cascades, such as those mediated by TGF-beta and Wnt growth factors.

Interactions and regulation (reference wiring, genes placed by orthology):
* Key: -> activation, -| inhibition, => induced expression, =| repressed expression, --- binding, -+- dissociation, ..> indirect effect, -/- lost interaction, ... state change.
* Crb2 --- Crb2
* Cdh1 --- Cdh1
* Pard3/109684714 [PARD3] --- Pard6g/Pard6a/Pard6b
* Pard6g/Pard6a/Pard6b --- Prkcz/Prkci
* Patj --- Pals1
* Limd1 group (Limd1, Ajuba, Wtip, 109685801 [AJUBA]) -| Sav1; Lats2/Lats1
* Lats2/Lats1 -| Yap1/Wwtr1 (phosphorylation)
* the complex of Llgl2/Llgl1 + Scrib + Dlg1 group (Dlg1, Dlg2, Dlg3, Dlg4, Dlg5, 109678843 [DLG2]) -| Yap1/Wwtr1 (indirect effect)
* the complex of Wwc1 + Nf2 + Frmd1/Frmd6 -> Stk3 (indirect effect)
* Stk3 -> Lats2/Lats1; Mob1b/Mob1a (phosphorylation)
* Btrc/Fbxw11 -| Yap1/Wwtr1
* Csnk1d/Csnk1e -| Yap1/Wwtr1
* the complex of Yap1/Wwtr1 + Tp73 => Bbc3
* the complex of Yap1/Wwtr1 + Tead2 group (Tead2, Tead3, Tead4, Tead1) => Ccn2; Gli2
* Tgfb1/Tgfb2/Tgfb3 -> Tgfbr1/Tgfbr2
* Tgfbr1/Tgfbr2 -> Smad2/Smad3 (phosphorylation)
* Smad2/Smad3 -> Bmpr1a/Bmpr1b/Bmpr2; Smad1 (phosphorylation)
* Smad2/Smad3 --- Smad4
* Bmpr1a/Bmpr1b/Bmpr2 -> Smad1 (phosphorylation)
* Smad1 --- Smad4
* the complex of Smad7 + Yap1 -| Tgfbr1/Tgfbr2; Smad2/Smad3
* Rassf1 -> Stk3
* Ppp2ca group (Ppp2ca, Ppp2cb, Ppp2r1b, Ppp2r1a, Ppp2r2b, Ppp2r2c, Ppp2r2a, Ppp2r2d) -| Stk3 (dephosphorylation)
* Ppp2ca group -> Yap1/Wwtr1 (dephosphorylation)
* the complex of Ppp1cb/Ppp1cc/Ppp1ca + Tp53bp2 -> Yap1/Wwtr1 (dephosphorylation)
* Yap1/Wwtr1 => Areg; Birc5; Afp/109678592 [AFP]; Itgb2/109702039 [ITGB2]; Fgf1
* the complex of Smad4 + Yap1/Wwtr1 + Smad2/Smad3 => Smad7; Serpine1; Ccn2
* Bmp2 group (Bmp2, Bmp4, Bmp5, Bmp6, Bmp7, Bmp8b, Gdf5, Gdf6, Gdf7, Amh, 109697321 [BMP8]) -> Bmpr1a/Bmpr1b/Bmpr2
* Wnt1 group (Wnt1, Wnt2b, Wnt2, Wnt3a, Wnt3, Wnt4, Wnt5a, Wnt5b, Wnt6, Wnt7a, Wnt7b, Wnt8b, Wnt8a, Wnt9a, Wnt9b, Wnt10a, Wnt10b, Wnt11, Wnt16) -> Fzd1 group (Fzd1, Fzd7, Fzd2, Fzd3, Fzd4, Fzd5, Fzd8, Fzd6, Fzd10, Fzd9)
* Fzd1 group -> Dvl2/Dvl1/Dvl3
* the complex of Csnk1d/Csnk1e + Dvl2/Dvl1/Dvl3 -| Gsk3b
* Gsk3b -| the complex of Ctnnb1 + Apc2/Apc + Axin1/Axin2 (phosphorylation)
* the complex of Wwtr1 + Ywhab group (Ywhab, Ywhaq, Ywhaz, Ywhae, Ywhag, Ywhah) -| Csnk1d/Csnk1e
* Ctnnb1 -> Tcf7 group (Tcf7, Tcf7l1, Tcf7l2, Lef1)
* the complex of Smad1 + Smad4 + Yap1 => Id1; Id2
* the complex of Tcf7 group + Tead2 group + Yap1 => Axin1/Axin2; Nkd1/Nkd2; Myc; Ccnd1 group (Ccnd1, Ccnd2, Ccnd3, 109688461 [CCND2]); Sox2; Snai2; Birc2/Birc3/Birc5
* Actb -> Stk3 (indirect effect)
* Ctnna2/Ctnna1 -> Ywhab group
* Ywhab group --- Yap1/Wwtr1

Genes:
* Dvl2 (109674455): segment polarity protein dishevelled homolog DVL-2 isoform X1 [K02353]
* Dlg4 (109674497): disks large homolog 4 isoform X1 [K11828]
* Tp53bp2 (109677048): apoptosis-stimulating of p53 protein 2 isoform X1 [K16823]
* Wnt3a (109677070): protein Wnt-3a [K00312]
* Bmp5 (109677097): LOW QUALITY PROTEIN: bone morphogenetic protein 5 [K04663]
* Bmp2 (109677386): bone morphogenetic protein 2 [K21283]
* Fzd1 (109677487): frizzled-1 [K02432]
* Snai2 (109677704): zinc finger protein SNAI2 [K05706]
* Gdf6 (109677714): growth/differentiation factor 6 [K20012]
* Ctnna2 (109678026): catenin alpha [K05691]
* Afp (109678589): alpha-fetoprotein [K16144]
* 109678592: alpha-fetoprotein [K16144]
* 109678843: discs large protein 2 [K12075]
* Dlg2 (109678844): discs large protein 2 [K12075]
* Wnt7a (109679085): protein Wnt-7a-like [K00572]
* Ppp1cb (109679334): serine/threonine-protein phosphatase PP1-beta catalytic subunit [K06269; EC 3.1.3.16]
* Mob1b (109679521): MOB kinase activator 1 [K06685]
* Crb2 (109679531): protein crumbs homolog 2 [K16681]
* Dlg3 (109680747): disks large homolog 3 isoform X1 [K21098]
* Areg (109681114): amphiregulin [K09782]
* Dvl1 (109681149): segment polarity protein dishevelled homolog DVL-1 isoform X1 [K02353]
* Axin2 (109681311): axin-2 [K04385]
* Ywhab (109681358): 14-3-3 protein beta/alpha [K16197]
* Ctnna1 (109681367): catenin alpha-1 isoform X1 [K05691]
* Llgl2 (109681511): lethal(2) giant larvae protein homolog 2 [K06094]
* Tgfbr2 (109681522): TGF-beta receptor type-2 [K04388; EC 2.7.11.30]
* Wwtr1 (109681529): WW domain-containing transcription regulator protein 1 [K16820]
* Ywhag (109681582): 14-3-3 protein gamma [K16198]
* Wwc1 (109681608): protein KIBRA [K16685]
* Nf2 (109681639): merlin isoform X1 [K16684]
* Wnt2b (109681721): protein Wnt-2b [K00182]
* Gdf7 (109681734): growth/differentiation factor 7 isoform X1 [K20013]
* Gdf5 (109681889): growth/differentiation factor 5 [K04664]
* Ccnd3 (109682157): G1/S-specific cyclin-D3 isoform X1 [K10152]
* Dlg5 (109682235): disks large homolog 5 isoform X1 [K24050]
* Ywhae (109682601): 14-3-3 protein epsilon isoform X1 [K06630]
* Tp73 (109682848): tumor protein p73 isoform X1 [K10148]
* Birc5 (109683144): baculoviral IAP repeat-containing protein 5 [K08731]
* Wnt5a (109683366): protein Wnt-5a isoform X1 [K00444]
* Wnt5b (109683371): protein Wnt-5b [K00444]
* Llgl1 (109683618): lethal(2) giant larvae protein homolog 1 isoform X1 [K06094]
* Smad7 (109683625): mothers against decapentaplegic homolog 7 isoform X1 [K19631]
* Bmpr2 (109683698): bone morphogenetic protein receptor type-2 [K04671; EC 2.7.11.30]
* Fzd7 (109683768): frizzled-7 [K02432]
* Tead2 (109683893): transcriptional enhancer factor TEF-4 [K09448]
* Wnt2 (109684416): protein Wnt-2 [K00182]
* Ccn2 (109684563): connective tissue growth factor [K06827]
* Ppp2r2b (109684624): serine/threonine-protein phosphatase 2A 55 kDa regulatory subunit B beta isoform isoform X1 [K04354]
* Pard3 (109684712): partitioning defective protein 3 [K04237]
* 109684714: partitioning defective protein 3 [K04237]
* Bmpr1a (109684779): bone morphogenetic protein receptor type-1A [K04673; EC 2.7.11.30]
* Wnt3 (109684805): proto-oncogene Wnt-3 [K00312]
* Limd1 (109684885): LIM domain-containing protein [K16682]
* Limd1 (109684888): LIM domain-containing protein 1 [K16682]
* Fgf1 (109684968): fibroblast growth factor 1 [K18496]
* Fgf1 (109684969): fibroblast growth factor 1-like [K18496]
* Gsk3b (109685333): glycogen synthase kinase-3 beta [K03083; EC 2.7.11.26]
* Wnt16 (109685536): protein Wnt-16 [K01558]
* Ppp1cc (109685544): serine\/threonine-protein phosphatase PP1-gamma catalytic subunit-like [K06269; EC 3.1.3.16]
* Tgfb1 (109685632): transforming growth factor beta-1 [K13375]
* 109685801: LIM domain-containing protein [K16682]
* Ajuba (109685809): LIM domain-containing protein [K16682]
* Tgfb3 (109686152): transforming growth factor beta-3 [K13377]
* Tcf7l1 (109686184): transcription factor 7-like 1 isoform X1 [K04490]
* Fzd2 (109686522): frizzled-2 [K02235]
* Smad4 (109687032): mothers against decapentaplegic homolog 4 isoform X1 [K04501]
* Pard6g (109687131): partitioning defective 6 homolog gamma [K06093]
* Sav1 (109687220): protein salvador homolog 1 isoform X1 [K16686]
* Ppp2r2c (109687460): protein phosphatase 2, regulatory subunit B, gamma isoform X1 [K04354]
* Ppp2r1b (109687790): LOW QUALITY PROTEIN: serine/threonine-protein phosphatase 2A 65 kDa regulatory subunit A beta isoform [K03456]
* Mob1a (109688144): MOB kinase activator 1A isoform X1 [K06685]
* Ccnd2 (109688460): G1/S-specific cyclin-D2 [K10151]
* 109688461: G1/S-specific cyclin-D2 [K10151]
* Tcf7l2 (109688561): transcription factor 7-like 2 isoform X1 [K04491]
* Ppp1ca (109688628): serine/threonine-protein phosphatase PP1-alpha catalytic subunit [K06269; EC 3.1.3.16]
* Stk3 (109688653): LOW QUALITY PROTEIN: serine/threonine-protein kinase 3 [K04412]
* Smad1 (109688892): mothers against decapentaplegic homolog 1 [K04676]
* Lef1 (109688935): lymphoid enhancer-binding factor 1 [K04492]
* Frmd1 (109688991): LOW QUALITY PROTEIN: FERM domain-containing protein 1 [K16821]
* Lats2 (109689019): serine/threonine-protein kinase LATS2 [K08791; EC 2.7.11.1]
* Birc2 (109689097): baculoviral IAP repeat-containing protein 2 isoform X1 [K16060]
* Birc3 (109689098): baculoviral IAP repeat-containing protein 3 [K16060]
* Yap1 (109689099): transcriptional coactivator YAP1 isoform X1 [K16687]
* Tcf7 (109689465): transcription factor 7 isoform X1 [K02620]
* Ppp2ca (109689490): serine/threonine-protein phosphatase 2A catalytic subunit alpha isoform [K04382; EC 3.1.3.16]
* Tead3 (109689863): transcriptional enhancer factor TEF-5 [K09448]
* Ctnnb1 (109689873): catenin beta-1 [K02105]
* Amh (109689925): muellerian-inhibiting factor [K04665]
* Bmp7 (109690684): bone morphogenetic protein 7 isoform X1 [K16621]
* Scrib (109690802): protein scribble homolog isoform X1 [K16175]
* Apc2 (109691007): LOW QUALITY PROTEIN: adenomatous polyposis coli protein 2 [K02085]
* Pard6a (109691271): partitioning defective 6 homolog alpha isoform X1 [K06093]
* Btrc (109691321): F-box/WD repeat-containing protein 1A isoform X1 [K03362]
* Tgfbr1 (109691424): TGF-beta receptor type-1 [K04674; EC 2.7.11.30]
* Prkcz (109691439): protein kinase C zeta type isoform X1 [K18952; EC 2.7.11.13]
* Bmp8b (109691571): bone morphogenetic protein 8 [K16622]
* Id1 (109691793): DNA-binding protein inhibitor ID-1 [K04680]
* Ppp2cb (109692163): serine/threonine-protein phosphatase 2A catalytic subunit beta isoform [K04382; EC 3.1.3.16]
* Bmp6 (109692215): bone morphogenetic protein 6 [K16620]
* Fzd5 (109692648): frizzled-5 [K02375]
* Serpine1 (109692813): plasminogen activator inhibitor 1 [K03982]
* Csnk1e (109692849): casein kinase I [K08960; EC 2.7.11.1]
* Wnt10a (109693094): protein Wnt-10a [K01357]
* Rassf1 (109693231): ras association domain-containing protein 1 isoform X1 [K09850]
* Pard6b (109693692): LOW QUALITY PROTEIN: partitioning defective 6 homolog beta [K06093]
* Cdh1 (109693763): cadherin-1 isoform X1 [K05689]
* Wnt6 (109693790): protein Wnt-6 [K00445]
* Gli2 (109693799): zinc finger protein GLI2 [K16798]
* Ppp2r2a (109694061): serine/threonine-protein phosphatase 2A 55 kDa regulatory subunit B alpha isoform isoform X1 [K04354]
* Dvl3 (109694105): segment polarity protein dishevelled homolog DVL-3 isoform X1 [K02353]
* Lats1 (109694196): serine/threonine-protein kinase LATS1 [K08791; EC 2.7.11.1]
* Fzd6 (109694264): frizzled-6 [K02376]
* Axin1 (109694685): axin-1 isoform X1 [K02157]
* Wnt10b (109694821): protein Wnt-10b [K01357]
* Wnt1 (109694825): proto-oncogene Wnt-1 [K03209]
* Wnt4 (109694918): protein Wnt-4 [K00408]
* Itgb2 (109694990): integrin beta-2 isoform X1 [K06464]
* Fzd4 (109695029): frizzled-4 [K02354]
* Fzd3 (109695813): frizzled-3 [K02329]
* Fzd10 (109695912): frizzled-10 [K02842]
* Ywhaq (109695924): 14-3-3 protein theta [K16197]
* Ccnd1 (109696351): G1/S-specific cyclin-D1 [K04503]
* Frmd6 (109696452): FERM domain-containing protein 6 isoform X1 [K16822]
* Fbxw11 (109696980): F-box/WD repeat-containing protein 11 isoform X1 [K03362]
* Wtip (109697016): LOW QUALITY PROTEIN: Wilms tumor protein 1-interacting protein [K16682]
* Ywhaz (109697135): 14-3-3 protein zeta/delta [K16197]
* 109697321: bone morphogenetic protein 8 [K16622]
* Bbc3 (109697533): bcl-2-binding component 3 isoform X1 [K10132]
* Wnt8b (109698141): protein Wnt-8b [K00714]
* Tead4 (109698242): transcriptional enhancer factor TEF-3 isoform X1 [K09448]
* Nkd1 (109698370): protein naked cuticle homolog 1 [K03213]
* Wnt11 (109698403): protein Wnt-11 isoform X1 [K01384]
* Ppp2r2d (109698633): serine/threonine-protein phosphatase 2A 55 kDa regulatory subunit B delta isoform isoform X1 [K04354]
* Tgfb2 (109698650): transforming growth factor beta-2 isoform X1 [K13376]
* Sox2 (109699101): transcription factor SOX-2 [K16796]
* Apc (109699342): adenomatous polyposis coli protein isoform X1 [K02085]
* Ppp2r1a (109699358): serine/threonine-protein phosphatase 2A 65 kDa regulatory subunit A alpha isoform [K03456]
* Pals1 (109699478): MAGUK p55 subfamily member 5 isoform X1 [K06091]
* Tead1 (109699739): transcriptional enhancer factor TEF-1 isoform X1 [K09448]
* Wnt7b (109699751): protein Wnt-7b isoform X1 [K00572]
* Myc (109699943): myc proto-oncogene protein [K04377]
* Dlg1 (109699995): disks large protein 1 [K12076]
* Id2 (109700135): DNA-binding protein inhibitor ID-2 [K17693]
* Wnt8a (109700179): protein Wnt-8a [K00714]
* Prkci (109700210): protein kinase C iota type isoform X1 [K06069; EC 2.7.11.13]
* Smad2 (109700302): mothers against decapentaplegic homolog 2 [K04500]
* Fzd8 (109700329): frizzled-8 [K02375]
* Actb (109700700): actin, cytoplasmic 1 isoform X1 [K05692]
* Wnt9a (109700763): protein Wnt-9a [K01064]
* Ywhah (109700917): 14-3-3 protein eta [K16198]
* Bmp4 (109701382): bone morphogenetic protein 4 [K04662]
* Smad3 (109701514): mothers against decapentaplegic homolog 3 isoform X1 [K23605]
* 109702039: integrin beta-2-like [K06464]
* Wnt9b (109702078): protein Wnt-9b [K01064]
* Nkd2 (109702116): protein naked cuticle homolog 2 isoform X1 [K03213]
* Fzd9 (109702389): LOW QUALITY PROTEIN: frizzled-9 [K02842]
* Patj (109703001): InaD-like protein [K06092]
* Bmpr1b (109703066): bone morphogenetic protein receptor type-1B isoform X1 [K13578; EC 2.7.11.30]
* Csnk1d (109703071): casein kinase I isoform X1 [K08959; EC 2.7.11.1]

Related pathways:
* Ubiquitin mediated proteolysis; Wnt signaling pathway; TGF-beta signaling pathway; Adherens junction; Tight junction
